Organism: Actinacidiphila glaucinigra. Proteins placed by automatic annotation (unreviewed entries).

Sub-pathway: CoA from (R)-pantothenate
Step 1 of 5: pantothenate kinase (EC 2.7.1.33). Genes: coaX (SAMN05216252_12443, A0A239MFU8), coaA (SAMN05216252_14337, A0A239NQU8)
  (R)-pantothenate + ATP = (R)-4'-phosphopantothenate + ADP + H(+) [RHEA:16373]
Step 3 of 5: phosphopantothenoylcysteine decarboxylase (EC 4.1.1.36); phosphopantothenate--cysteine ligase (CTP) (EC 6.3.2.5). Genes: coaBC (SAMN05216252_12595, A0A239MLV6)
  N-[(R)-4-phosphopantothenoyl]-L-cysteine + H(+) = (R)-4'-phosphopantetheine + CO2 [RHEA:16793]
  (R)-4'-phosphopantothenate + L-cysteine + CTP = N-[(R)-4-phosphopantothenoyl]-L-cysteine + CMP + diphosphate + H(+) [RHEA:19397]
Step 4 of 5: pantetheine-phosphate adenylyltransferase (EC 2.7.7.3). Genes: coaD (SAMN05216252_10889, A0A239H0A1)
  (R)-4'-phosphopantetheine + ATP + H(+) = 3'-dephospho-CoA + diphosphate [RHEA:19801]
Step 5 of 5: dephospho-CoA kinase (EC 2.7.1.24). Genes: coaE (SAMN05216252_101618, A0A238ZWG6)
  3'-dephospho-CoA + ATP = ADP + CoA + H(+) [RHEA:18245]

Pathway: coenzyme A biosynthesis (cofactor biosynthesis) in Actinacidiphila glaucinigra.
